# MPHOSPH6
Organism: Homo sapiens
Evidence: text mining, prediction, high-throughput screens or automatic expansion of pathway diagrams; not curated as such by hand
Identifier: Q99547
Protein name: M-phase phosphoprotein 6

Text-mined or predicted regulation:
- EGFR (Epidermal growth factor receptor) acts on MPHOSPH6 [NetworKIN; PMID 17570479]
- E2F4 (Transcription factor E2F4) regulates transcription of MPHOSPH6 [HTRIdb, PAZAR, DoRothEA confidence D; PMID 17531812]
- Transcription factors without a cited paper, each regulates transcription of MPHOSPH6: CEBPA, CTCF, EGR1, ESR1, ETS1, FOXA1, GATA2, GATA3, MITF, RUNX1, SPI1, STAT1, TFAP2C [PAZAR, DoRothEA confidence D]; CEBPB, EP300, GTF2B, GTF2F1, JUND, MAX, RAD21, SMARCC1, SMARCC2, SMC3, STAT3, TBP, USF2 [ENCODE-distal]; FOS [ENCODE-distal, PAZAR, DoRothEA confidence D]; HMGN3, MEF2A, MEF2C, RARA [ReMap, DoRothEA confidence D]; MYC [ENCODE-distal, RegNetwork, TRED, DoRothEA confidence D]; SOX2 [HOCOMOCO, PAZAR, DoRothEA confidence C]; ZNF263 [ENCODE-proximal, HOCOMOCO, JASPAR, PAZAR, DoRothEA confidence C]